Heparan sulfate biosynthesis in Falcunculus frontatus

Class: Glycan metabolism. Proteins placed by automatic annotation (unreviewed entries).

Member: [heparan sulfate]-glucosamine N-sulfotransferase (EC 2.8.2.8). Genes: Ndst1 (FALFRO_R06069, A0A7K6LAY0)
  alpha-D-glucosaminyl-[heparan sulfate](n) + 3'-phosphoadenylyl sulfate = N-sulfo-alpha-D-glucosaminyl-[heparan sulfate](n) + adenosine 3',5'-bisphosphate + 2 H(+) [RHEA:21980]
Member: protein xylosyltransferase (EC 2.4.2.26). Genes: Xylt1 (FALFRO_R03728, A0A7K6L9L4), Xylt2 (FALFRO_R01527, A0A7K6LA64)
  L-seryl-[protein] + UDP-alpha-D-xylose = 3-O-(beta-D-xylosyl)-L-seryl-[protein] + UDP + H(+) [RHEA:50192]
Other members. Genes: Ndst2 (FALFRO_R10744, A0A7K6LEH3), Ndst4 (FALFRO_R03262, A0A7K6LQT8)
